RNA processing > mRNA silencing > transacting siRNA pathway > endoribonuclease (DCL4)
Ananas comosus, MapMan bin assignment (PLAZA 5.0)

Identifier: 16.9.1.3
Parent bin: RNA processing > mRNA silencing > transacting siRNA pathway

Genes assigned to this bin (1):
- Aco008189
